Pentose and glucuronate interconversions - Vibrio ruber
KEGG pathway vru00040
Organism: Vibrio ruber (Prokaryotes > Bacteria > other Gammaproteobacteria > Vibrio)
Genes are placed on KEGG's reference pathway by orthology. The organism may not use every step.
Class: Metabolism > Carbohydrate metabolism

[Glucuronate degradation, glucuronate => pyruvate + glyceraldehyde-3P (module M00061, complete in this genome)]
Step 1: D-Glucuronate <=> D-Fructuronate (R01482, EC 5.3.1.12). Catalysed by glucuronate isomerase: uxaC (RND59_08435).
Step 2: D-Fructuronate <=> D-Mannonate. D-Mannonate + NAD+ <=> D-Fructuronate + NADH + H+ (R02454, EC 1.1.1.57). Catalysed by fructuronate reductase: RND59_08440.
Step 3: D-Mannonate <=> 2-Dehydro-3-deoxy-D-gluconate. D-Mannonate <=> 2-Dehydro-3-deoxy-D-gluconate + H2O (R05606, EC 4.2.1.8). Catalysed by mannonate dehydratase: uxuA (RND59_08470); mannonate dehydratase: RND59_08995.
Step 4: 2-Dehydro-3-deoxy-D-gluconate <=> 2-Dehydro-3-deoxy-6-phospho-D-gluconate. ATP + 2-Dehydro-3-deoxy-D-gluconate <=> ADP + 2-Dehydro-3-deoxy-6-phospho-D-gluconate (R01541, EC 2.7.1.45). Catalysed by 2-dehydro-3-deoxygluconokinase: RND59_08430, RND59_09285.
Step 5: 2-Dehydro-3-deoxy-6-phospho-D-gluconate <=> Pyruvate + D-Glyceraldehyde 3-phosphate. 2-Dehydro-3-deoxy-6-phospho-D-gluconate <=> D-Glyceraldehyde 3-phosphate + Pyruvate (R05605, EC 4.1.2.14). Catalysed by 2-dehydro-3-deoxyphosphogluconate aldolase / (4S)-4-hydroxy-2-oxoglutarate aldolase: RND59_08425, RND59_09280.

[Further reactions]
UDP-glucose <=> UDP-glucuronate. UDP-glucose + H2O + 2 NAD+ <=> UDP-glucuronate + 2 NADH + 2 H+ (R00286, EC 1.1.1.22). Catalysed by UDPglucose 6-dehydrogenase: RND59_05240.
beta-D-Glucuronoside => D-Glucuronate. H2O + beta-D-Glucuronoside <=> D-Glucuronate + Alcohol (R01478, EC 3.2.1.31). Catalysed by beta-glucuronidase: uidA (RND59_18600).
D-Xylulose <=> D-Xylulose 5-phosphate. ATP + D-Xylulose <=> ADP + D-Xylulose 5-phosphate (R01639, EC 2.7.1.17). Catalysed by xylulokinase: xylB (RND59_19460).
D-Glucose 1-phosphate => UDP-glucose. UTP + D-Glucose 1-phosphate <=> Diphosphate + UDP-glucose (R00289, EC 2.7.7.9). Catalysed by UTP--glucose-1-phosphate uridylyltransferase: galU (RND59_08155).
D-Galacturonate <=> D-Tagaturonate (R01983, EC 5.3.1.12). Catalysed by glucuronate isomerase: uxaC.
3-Dehydro-L-gulonate <=> (4R,5S)-4,5,6-Trihydroxy-2,3-dioxohexanoate. 3-Dehydro-L-gulonate + NAD+ <=> (4R,5S)-4,5,6-Trihydroxy-2,3-dioxohexanoate + NADH + H+ (R02637, EC 1.1.1.130). Catalysed by 3-dehydro-L-gulonate 2-dehydrogenase: yiaK (RND59_03335).
3-Dehydro-L-gulonate <=> (4R,5S)-4,5,6-Trihydroxy-2,3-dioxohexanoate. 3-Dehydro-L-gulonate + NADP+ <=> (4R,5S)-4,5,6-Trihydroxy-2,3-dioxohexanoate + NADPH + H+ (R02639, EC 1.1.1.130). Catalysed by 3-dehydro-L-gulonate 2-dehydrogenase: yiaK.
3-Dehydro-L-gulonate => 3-Dehydro-L-gulonate 6-phosphate. 3-Dehydro-L-gulonate + ATP <=> 3-Dehydro-L-gulonate 6-phosphate + ADP (R07127, EC 2.7.1.53). Catalysed by L-xylulokinase: RND59_03310.
3-Dehydro-L-gulonate 6-phosphate => L-Xylulose 5-phosphate. 3-Dehydro-L-gulonate 6-phosphate + H+ <=> L-Xylulose 5-phosphate + CO2 (R07125, EC 4.1.1.85). Catalysed by 3-dehydro-L-gulonate-6-phosphate decarboxylase: RND59_02110, RND59_03305.
L-Xylulose <=> L-Xylulose 5-phosphate. ATP + L-Xylulose <=> ADP + L-Xylulose 5-phosphate (R01901, EC 2.7.1.53). Catalysed by L-xylulokinase: RND59_03310.
D-Xylose <=> D-Xylulose (R01432, EC 5.3.1.5). Catalysed by xylose isomerase: xylA (RND59_19445).
Pectate => 4-(4-Deoxy-alpha-D-gluc-4-enuronosyl)-D-galacturonate. Pectate <=> 4-(4-Deoxy-alpha-D-gluc-4-enuronosyl)-D-galacturonate + Pectate (R02361, EC 4.2.2.2, 4.2.2.9). Catalysed by pectate lyase: RND59_11745; pectate disaccharide-lyase: RND59_09270; pectate disaccharide-lyase: RND59_09240.
4-(4-Deoxy-alpha-D-gluc-4-enuronosyl)-D-galacturonate => 5-Dehydro-4-deoxy-D-glucuronate. 4-(4-Deoxy-alpha-D-gluc-4-enuronosyl)-D-galacturonate <=> 2 5-Dehydro-4-deoxy-D-glucuronate (R04382, EC 4.2.2.6). Catalysed by oligogalacturonide lyase: RND59_09230.
Digalacturonate => 4-Deoxy-L-threo-hex-4-enopyranuronate. Digalacturonate <=> 4-Deoxy-L-threo-hex-4-enopyranuronate + D-Galacturonate (R13198, EC 4.2.2.6). Catalysed by oligogalacturonide lyase: RND59_09230.
4-Deoxy-L-threo-hex-4-enopyranuronate <=> 5-Dehydro-4-deoxy-D-glucuronate (R13196, EC 4.2.99.25). Catalysed by unsaturated pyranuronate lyase: RND59_09295.
2-Dehydro-3-deoxy-D-gluconate <=> (4S)-4,6-Dihydroxy-2,5-dioxohexanoate. 2-Dehydro-3-deoxy-D-gluconate + NAD+ <=> (4S)-4,6-Dihydroxy-2,5-dioxohexanoate + NADH + H+ (R01542, EC 1.1.1.127). Catalysed by 2-dehydro-3-deoxy-D-gluconate 5-dehydrogenase: kduD (RND59_09300).
D-Ribulose 5-phosphate <=> D-Xylulose 5-phosphate (R01529, EC 5.1.3.1). Catalysed by ribulose-phosphate 3-epimerase: rpe (RND59_04580).
D-Ribulose <=> D-Ribulose 5-phosphate. ATP + D-Ribulose <=> ADP + D-Ribulose 5-phosphate (R01526, EC 2.7.1.16). Catalysed by L-ribulokinase: RND59_06750.
L-Arabinose <=> L-Ribulose (R01761, EC 5.3.1.4). Catalysed by L-arabinose isomerase: araA (RND59_06760).
L-Ribulose <=> L-Ribulose 5-phosphate. ATP + L-Ribulose <=> ADP + L-Ribulose 5-phosphate (R02439, EC 2.7.1.16). Catalysed by L-ribulokinase: RND59_06750.
L-Ribulose 5-phosphate <=> L-Xylulose 5-phosphate (R03244, EC 5.1.3.22). Catalysed by L-ribulose-5-phosphate 3-epimerase: RND59_02115, RND59_03295.
L-Ribulose 5-phosphate <=> D-Xylulose 5-phosphate (R05850, EC 5.1.3.4). Catalysed by L-ribulose-5-phosphate 4-epimerase: RND59_02100, RND59_03315, RND59_06755.

[Modules complete in this genome]
Glucuronate degradation, glucuronate => pyruvate + glyceraldehyde-3P (M00061)
